# Fatty acid biosynthesis - Lacticaseibacillus casei 12A
KEGG pathway lcx00061
Organism: Lacticaseibacillus casei 12A (Prokaryotes > Bacteria > Bacilli > Lacticaseibacillus)
Derived from the reference map by orthology, which does not show that the pathway is active here.
Class: Metabolism > Lipid metabolism

Fatty acid biosynthesis, elongation (module M00083, complete in this genome)
Step 1: Acetyl-[acyl-carrier protein] + Malonyl-[acyl-carrier protein] => Acetoacetyl-[acp]. Acetyl-[acyl-carrier protein] + Malonyl-[acyl-carrier protein] <=> Acetoacetyl-[acp] + CO2 + Acyl-carrier protein (R04355, EC 2.3.1.179). Catalysed by 3-oxoacyl-[acyl-carrier-protein] synthase II: LCA12A_2668.
Step 2: Acetoacetyl-[acp] <=> (3R)-3-Hydroxybutanoyl-[acyl-carrier protein]. (3R)-3-Hydroxybutanoyl-[acyl-carrier protein] + NADP+ <=> Acetoacetyl-[acp] + NADPH + H+ (R04533, EC 1.1.1.100). Catalysed by 3-oxoacyl-[acyl-carrier protein] reductase: LCA12A_2207, LCA12A_0170, LCA12A_2669.
Step 3: (3R)-3-Hydroxybutanoyl-[acyl-carrier protein] <=> But-2-enoyl-[acyl-carrier protein]. (3R)-3-Hydroxybutanoyl-[acyl-carrier protein] <=> But-2-enoyl-[acyl-carrier protein] + H2O (R04428, EC 4.2.1.59). Catalysed by 3-hydroxyacyl-[acyl-carrier-protein] dehydratase: LCA12A_2666, LCA12A_2676.
Step 4: But-2-enoyl-[acyl-carrier protein] <=> Butyryl-[acp]. Butyryl-[acp] + NAD+ <=> But-2-enoyl-[acyl-carrier protein] + NADH + H+ (R04429, EC 1.3.1.9). Catalysed by enoyl-[acyl-carrier protein] reductase II: LCA12A_2671.
Step 5: Butyryl-[acp] + Malonyl-[acyl-carrier protein] => 3-Oxohexanoyl-[acp]. Butyryl-[acp] + Malonyl-[acyl-carrier protein] <=> 3-Oxohexanoyl-[acp] + CO2 + Acyl-carrier protein (R04952, EC 2.3.1.179). Catalysed by 3-oxoacyl-[acyl-carrier-protein] synthase II: LCA12A_2668.
Step 6: 3-Oxohexanoyl-[acp] <=> (3R)-3-Hydroxyhexanoyl-[acyl-carrier protein]. (3R)-3-Hydroxyhexanoyl-[acyl-carrier protein] + NADP+ <=> 3-Oxohexanoyl-[acp] + NADPH + H+ (R04953, EC 1.1.1.100). Catalysed by 3-oxoacyl-[acyl-carrier protein] reductase: LCA12A_2207, LCA12A_0170, LCA12A_2669.
Step 7: (3R)-3-Hydroxyhexanoyl-[acyl-carrier protein] <=> trans-Hex-2-enoyl-[acp]. (3R)-3-Hydroxyhexanoyl-[acyl-carrier protein] <=> trans-Hex-2-enoyl-[acp] + H2O (R04954, EC 4.2.1.59). Catalysed by 3-hydroxyacyl-[acyl-carrier-protein] dehydratase: LCA12A_2666, LCA12A_2676.
Step 8: trans-Hex-2-enoyl-[acp] <=> Hexanoyl-[acp]. Hexanoyl-[acp] + NAD+ <=> trans-Hex-2-enoyl-[acp] + NADH + H+ (R04955, EC 1.3.1.9). Catalysed by enoyl-[acyl-carrier protein] reductase II: LCA12A_2671.
Step 9: Hexanoyl-[acp] + Malonyl-[acyl-carrier protein] => 3-Oxooctanoyl-[acp]. Hexanoyl-[acp] + Malonyl-[acyl-carrier protein] <=> 3-Oxooctanoyl-[acp] + CO2 + Acyl-carrier protein (R04957, EC 2.3.1.179). Catalysed by 3-oxoacyl-[acyl-carrier-protein] synthase II: LCA12A_2668.
Step 10: 3-Oxooctanoyl-[acp] <=> (3R)-3-Hydroxyoctanoyl-[acyl-carrier protein]. (3R)-3-Hydroxyoctanoyl-[acyl-carrier protein] + NADP+ <=> 3-Oxooctanoyl-[acp] + NADPH + H+ (R04536, EC 1.1.1.100). Catalysed by 3-oxoacyl-[acyl-carrier protein] reductase: LCA12A_2207, LCA12A_0170, LCA12A_2669.
Step 11: (3R)-3-Hydroxyoctanoyl-[acyl-carrier protein] <=> trans-Oct-2-enoyl-[acp]. (3R)-3-Hydroxyoctanoyl-[acyl-carrier protein] <=> trans-Oct-2-enoyl-[acp] + H2O (R04537, EC 4.2.1.59). Catalysed by 3-hydroxyacyl-[acyl-carrier-protein] dehydratase: LCA12A_2666, LCA12A_2676.
Step 12: trans-Oct-2-enoyl-[acp] <=> Octanoyl-[acp]. Octanoyl-[acp] + NAD+ <=> trans-Oct-2-enoyl-[acp] + NADH + H+ (R04958, EC 1.3.1.9). Catalysed by enoyl-[acyl-carrier protein] reductase II: LCA12A_2671.
Step 13: Octanoyl-[acp] + Malonyl-[acyl-carrier protein] => 3-Oxodecanoyl-[acp]. Octanoyl-[acp] + Malonyl-[acyl-carrier protein] <=> 3-Oxodecanoyl-[acp] + CO2 + Acyl-carrier protein (R04960, EC 2.3.1.179). Catalysed by 3-oxoacyl-[acyl-carrier-protein] synthase II: LCA12A_2668.
Step 14: 3-Oxodecanoyl-[acp] <=> (3R)-3-Hydroxydecanoyl-[acyl-carrier protein]. (3R)-3-Hydroxydecanoyl-[acyl-carrier protein] + NADP+ <=> 3-Oxodecanoyl-[acp] + NADPH (R04534, EC 1.1.1.100). Catalysed by 3-oxoacyl-[acyl-carrier protein] reductase: LCA12A_2207, LCA12A_0170, LCA12A_2669.
Step 15: (3R)-3-Hydroxydecanoyl-[acyl-carrier protein] <=> trans-Dec-2-enoyl-[acp]. (3R)-3-Hydroxydecanoyl-[acyl-carrier protein] <=> trans-Dec-2-enoyl-[acp] + H2O (R04535, EC 4.2.1.59). Catalysed by 3-hydroxyacyl-[acyl-carrier-protein] dehydratase: LCA12A_2666, LCA12A_2676.
Step 16: trans-Dec-2-enoyl-[acp] <=> Decanoyl-[acp]. Decanoyl-[acp] + NAD+ <=> trans-Dec-2-enoyl-[acp] + NADH + H+ (R04961, EC 1.3.1.9). Catalysed by enoyl-[acyl-carrier protein] reductase II: LCA12A_2671.
Step 17: Decanoyl-[acp] + Malonyl-[acyl-carrier protein] => 3-Oxododecanoyl-[acp]. Decanoyl-[acp] + Malonyl-[acyl-carrier protein] <=> 3-Oxododecanoyl-[acp] + CO2 + Acyl-carrier protein (R04963, EC 2.3.1.179). Catalysed by 3-oxoacyl-[acyl-carrier-protein] synthase II: LCA12A_2668.
Step 18: 3-Oxododecanoyl-[acp] <=> (3R)-3-Hydroxydodecanoyl-[acyl-carrier protein]. (3R)-3-Hydroxydodecanoyl-[acyl-carrier protein] + NADP+ <=> 3-Oxododecanoyl-[acp] + NADPH + H+ (R04964, EC 1.1.1.100). Catalysed by 3-oxoacyl-[acyl-carrier protein] reductase: LCA12A_2207, LCA12A_0170, LCA12A_2669.
Step 19: (3R)-3-Hydroxydodecanoyl-[acyl-carrier protein] <=> trans-Dodec-2-enoyl-[acp]. (3R)-3-Hydroxydodecanoyl-[acyl-carrier protein] <=> trans-Dodec-2-enoyl-[acp] + H2O (R04965, EC 4.2.1.59). Catalysed by 3-hydroxyacyl-[acyl-carrier-protein] dehydratase: LCA12A_2666, LCA12A_2676.
Step 20: trans-Dodec-2-enoyl-[acp] <=> Dodecanoyl-[acyl-carrier protein]. Dodecanoyl-[acyl-carrier protein] + NAD+ <=> trans-Dodec-2-enoyl-[acp] + NADH + H+ (R04724, EC 1.3.1.9). Catalysed by enoyl-[acyl-carrier protein] reductase II: LCA12A_2671.
Step 21: Dodecanoyl-[acyl-carrier protein] + Malonyl-[acyl-carrier protein] => 3-Oxotetradecanoyl-[acp]. Dodecanoyl-[acyl-carrier protein] + Malonyl-[acyl-carrier protein] <=> 3-Oxotetradecanoyl-[acp] + CO2 + Acyl-carrier protein (R04726, EC 2.3.1.179). Catalysed by 3-oxoacyl-[acyl-carrier-protein] synthase II: LCA12A_2668.
Step 22: 3-Oxotetradecanoyl-[acp] <=> (3R)-3-Hydroxytetradecanoyl-[acyl-carrier protein]. (3R)-3-Hydroxytetradecanoyl-[acyl-carrier protein] + NADP+ <=> 3-Oxotetradecanoyl-[acp] + NADPH + H+ (R04566, EC 1.1.1.100). Catalysed by 3-oxoacyl-[acyl-carrier protein] reductase: LCA12A_2207, LCA12A_0170, LCA12A_2669.
Step 23: (3R)-3-Hydroxytetradecanoyl-[acyl-carrier protein] <=> trans-Tetradec-2-enoyl-[acp]. (3R)-3-Hydroxytetradecanoyl-[acyl-carrier protein] <=> trans-Tetradec-2-enoyl-[acp] + H2O (R04568, EC 4.2.1.59). Catalysed by 3-hydroxyacyl-[acyl-carrier-protein] dehydratase: LCA12A_2666, LCA12A_2676.
Step 24: trans-Tetradec-2-enoyl-[acp] <=> Tetradecanoyl-[acp]. Tetradecanoyl-[acp] + NAD+ <=> trans-Tetradec-2-enoyl-[acp] + NADH + H+ (R04966, EC 1.3.1.9). Catalysed by enoyl-[acyl-carrier protein] reductase II: LCA12A_2671.
Step 25: Tetradecanoyl-[acp] + Malonyl-[acyl-carrier protein] => 3-Oxohexadecanoyl-[acp]. Tetradecanoyl-[acp] + Malonyl-[acyl-carrier protein] <=> 3-Oxohexadecanoyl-[acp] + CO2 + Acyl-carrier protein (R04968, EC 2.3.1.179). Catalysed by 3-oxoacyl-[acyl-carrier-protein] synthase II: LCA12A_2668.
Step 26: 3-Oxohexadecanoyl-[acp] <=> (3R)-3-Hydroxypalmitoyl-[acyl-carrier protein]. (3R)-3-Hydroxypalmitoyl-[acyl-carrier protein] + NADP+ <=> 3-Oxohexadecanoyl-[acp] + NADPH + H+ (R04543, EC 1.1.1.100). Catalysed by 3-oxoacyl-[acyl-carrier protein] reductase: LCA12A_2207, LCA12A_0170, LCA12A_2669.
Step 27: (3R)-3-Hydroxypalmitoyl-[acyl-carrier protein] <=> trans-Hexadec-2-enoyl-[acp]. (3R)-3-Hydroxypalmitoyl-[acyl-carrier protein] <=> trans-Hexadec-2-enoyl-[acp] + H2O (R04544, EC 4.2.1.59). Catalysed by 3-hydroxyacyl-[acyl-carrier-protein] dehydratase: LCA12A_2666, LCA12A_2676.
Step 28: trans-Hexadec-2-enoyl-[acp] <=> Hexadecanoyl-[acp]. Hexadecanoyl-[acp] + NAD+ <=> trans-Hexadec-2-enoyl-[acp] + NADH + H+ (R04969, EC 1.3.1.9). Catalysed by enoyl-[acyl-carrier protein] reductase II: LCA12A_2671.

Fatty acid biosynthesis, initiation (module M00082, complete in this genome)
Step 1: Acetyl-CoA <=> Malonyl-CoA. ATP + Acetyl-CoA + HCO3- <=> ADP + Orthophosphate + Malonyl-CoA (R00742, EC 6.4.1.2). Catalysed by acetyl-CoA carboxylase, biotin carboxylase subunit: LCA12A_2665; acetyl-CoA carboxylase carboxyl transferase subunit alpha: LCA12A_2663; acetyl-CoA carboxylase carboxyl transferase subunit beta: LCA12A_2664; acetyl-CoA carboxylase biotin carboxyl carrier protein: LCA12A_2667.
Step 2: Malonyl-CoA => Malonyl-[acyl-carrier protein]. Malonyl-CoA + Acyl-carrier protein <=> CoA + Malonyl-[acyl-carrier protein] (R01626, EC 2.3.1.39). Catalysed by [acyl-carrier-protein] S-malonyltransferase: LCA12A_2670.
Step 3: From the substrate of step 1: Acetyl-CoA => Acetyl-[acyl-carrier protein]. Reaction R01624. No gene is listed for this step.
Step 4: Acetyl-[acyl-carrier protein] + Malonyl-[acyl-carrier protein] => Acetoacetyl-[acp]. Reaction R04355 (LCA12A_2668), as in step 1 of module M00083.
Alternative to steps 3-4: Acetyl-CoA + Malonyl-[acyl-carrier protein] => Acetoacetyl-[acp]. Acetyl-CoA + Malonyl-[acyl-carrier protein] <=> Acetoacetyl-[acp] + CoA + CO2 (R10707, EC 2.3.1.180). Catalysed by 3-oxoacyl-[acyl-carrier-protein] synthase III: LCA12A_2673.

Further reactions
Acyl-[acyl-carrier protein] + Malonyl-[acyl-carrier protein] => 3-Oxoacyl-[acyl-carrier protein]. Acyl-[acyl-carrier protein] + Malonyl-[acyl-carrier protein] <=> 3-Oxoacyl-[acyl-carrier protein] + CO2 + Acyl-carrier protein (R02768, EC 2.3.1.179). Catalysed by 3-oxoacyl-[acyl-carrier-protein] synthase II: LCA12A_2668.
3-Oxoacyl-[acyl-carrier protein] <=> (3R)-3-Hydroxyacyl-[acyl-carrier protein]. (3R)-3-Hydroxyacyl-[acyl-carrier protein] + NADP+ <=> 3-Oxoacyl-[acyl-carrier protein] + NADPH + H+ (R02767, EC 1.1.1.100). Catalysed by 3-oxoacyl-[acyl-carrier protein] reductase: LCA12A_2207, LCA12A_0170, LCA12A_2669.
(3R)-3-Hydroxyacyl-[acyl-carrier protein] <=> trans-2,3-Dehydroacyl-[acyl-carrier protein]. (3R)-3-Hydroxyacyl-[acyl-carrier protein] <=> trans-2,3-Dehydroacyl-[acyl-carrier protein] + H2O (R10208, EC 4.2.1.59). Catalysed by 3-hydroxyacyl-[acyl-carrier-protein] dehydratase: LCA12A_2666, LCA12A_2676.
trans-2,3-Dehydroacyl-[acyl-carrier protein] <=> Acyl-[acyl-carrier protein]. Acyl-[acyl-carrier protein] + NAD+ <=> trans-2,3-Dehydroacyl-[acyl-carrier protein] + NADH + H+ (R01403, EC 1.3.1.9). Catalysed by enoyl-[acyl-carrier protein] reductase II: LCA12A_2671.
Hexadecanoyl-[acp] + Malonyl-[acyl-carrier protein] => 3-Oxostearoyl-[acp]. Hexadecanoyl-[acp] + Malonyl-[acyl-carrier protein] <=> 3-Oxostearoyl-[acp] + Acyl-carrier protein + CO2 (R07762, EC 2.3.1.179). Catalysed by 3-oxoacyl-[acyl-carrier-protein] synthase II: LCA12A_2668.
3-Oxostearoyl-[acp] <=> (3R)-3-Hydroxyoctadecanoyl-[acyl-carrier protein]. 3-Oxostearoyl-[acp] + NADPH + H+ <=> (3R)-3-Hydroxyoctadecanoyl-[acyl-carrier protein] + NADP+ (R07763, EC 1.1.1.100). Catalysed by 3-oxoacyl-[acyl-carrier protein] reductase: LCA12A_2207, LCA12A_0170, LCA12A_2669.
(3R)-3-Hydroxyoctadecanoyl-[acyl-carrier protein] <=> (2E)-Octadecenoyl-[acp]. (3R)-3-Hydroxyoctadecanoyl-[acyl-carrier protein] <=> (2E)-Octadecenoyl-[acp] + H2O (R07764, EC 2.3.1.-, 4.2.1.-). Catalysed by 3-hydroxyacyl-[acyl-carrier-protein] dehydratase: LCA12A_2666, LCA12A_2676.
(2E)-Octadecenoyl-[acp] <=> Octadecanoyl-[acyl-carrier protein]. (2E)-Octadecenoyl-[acp] + NADH + H+ <=> Octadecanoyl-[acyl-carrier protein] + NAD+ (R07765, EC 1.3.1.9). Catalysed by enoyl-[acyl-carrier protein] reductase II: LCA12A_2671.

Other genes on the map
LCA12A_1269: acyl carrier protein [K02078]
LCA12A_2672: acyl carrier protein [K02078]

Modules complete in this genome
Fatty acid biosynthesis, initiation (M00082)
Fatty acid biosynthesis, elongation (M00083)
